# Bacterial secretion system - Achromobacter spanius
KEGG pathway asw03070
Organism: Achromobacter spanius (Prokaryotes > Bacteria > Betaproteobacteria > Achromobacter)
Genes are placed on KEGG's reference pathway by orthology. The organism may not use every step.
Class: Environmental Information Processing > Membrane transport

Gram-negative bacteria secrete a wide range of proteins whose functions include biogenesis of organelles, such as pilli and flagella, nutrient acquisition, virulence, and efflux of drugs and other toxins. Six distinct secretion systems have been shown to mediate protein export through the inner and outer membranes of Gram-negative bacteria. These pathways are highly conserved throughout the Gram-negative bacterial species. In Gram-positive bacteria, secreted proteins are commonly translocated across the single membrane by the Sec pathway or the two-arginine (Tat) pathway.

## Genes
- CVS48_03710: hypothetical protein [K12340]
- CVS48_01040: secretin [K02453]
- gspD (CVS48_16140): type II secretion system protein GspD [K02453]
- CVS48_16210: general secretion pathway protein GspC [K02452]
- CVS48_01070: type II secretion system F family protein [K02455]
- gspF (CVS48_16135): type II secretion system protein GspF [K02455]
- CVS48_01030: type II secretion system protein G [K02456]
- CVS48_01035: general secretion pathway protein GspG [K02456]
- gspG (CVS48_01080): type II secretion system protein GspG [K02456]
- gspG (CVS48_16185): type II secretion system protein GspG [K02456]
- gspH (CVS48_16180): type II secretion system protein GspH [K02457]
- gspI (CVS48_16175): type II secretion system protein GspI [K02458]
- CVS48_16170: general secretion pathway protein GspJ [K02459]
- CVS48_16165: general secretion pathway protein GspK [K02460]
- CVS48_16160: general secretion pathway protein GspL [K02461]
- CVS48_16155: general secretion pathway protein GspM [K02462]
- CVS48_01065: GspE family protein [K02454; EC 7.4.2.8]
- gspE (CVS48_16145): type II secretion system protein GspE [K02454; EC 7.4.2.8]
- secD (CVS48_13000): protein translocase subunit SecD [K03072]
- secF (CVS48_12995): protein translocase subunit SecF [K03074]
- CVS48_06245: preprotein translocase subunit SecE [K03073]
- CVS48_29025: preprotein translocase subunit SecG [K03075]
- CVS48_06540: preprotein translocase subunit SecY [K03076]
- CVS48_13005: preprotein translocase subunit YajC [K03210]
- CVS48_06055: membrane protein insertase YidC [K03217]
- CVS48_02425: preprotein translocase subunit SecA [K03070; EC 7.4.2.8]
- CVS48_10980: signal recognition particle-docking protein FtsY [K03110]
- CVS48_08000: protein-export chaperone SecB [K03071]
- CVS48_09845: signal recognition particle protein [K03106; EC 3.6.5.4]
- CVS48_05145: twin-arginine translocase subunit TatA [K03116]
- tatB (CVS48_05150): twin-arginine translocase subunit TatB [K03117]
- tatC (CVS48_05155): twin-arginine translocase subunit TatC [K03118]
- CVS48_06645: type VI secretion system tip protein VgrG [K11904]
- CVS48_08530: hypothetical protein [K11904]
- CVS48_02105: type VI secretion system tube protein Hcp [K11903]
- CVS48_06665: type VI secretion system tube protein Hcp [K11903]
- CVS48_08555: type VI secretion system tube protein Hcp [K11903]
- CVS48_02125: type VI secretion system lipoprotein TssJ [K11906]
- CVS48_06710: type VI secretion system lipoprotein TssJ [K11906]
- icmF (CVS48_02185): type VI secretion system membrane subunit TssM [K11891]
- icmF (CVS48_06725): type VI secretion system membrane subunit TssM [K11891]
- CVS48_08490: hypothetical protein [K11891]
- CVS48_22765: hypothetical protein [K11891]
- CVS48_02135: type VI secretion system protein ImpK [K11892]
- CVS48_06720: type VI secretion system protein TssL [K11892]
- CVS48_08495: DotU family type IV/VI secretion system protein [K11892]
- clpV (CVS48_02085): type VI secretion system ATPase TssH [K11907]
- clpV (CVS48_06695): type VI secretion system ATPase TssH [K11907]
- clpV (CVS48_08535): type VI secretion system ATPase TssH [K11907]
